A KEGG organism pathway
Organism: Maricaulis maris (Prokaryotes > Bacteria > Alphaproteobacteria > Maricaulis)
The steps and any description are KEGG's general ones. This genome's genes are matched to them by orthology.
Only part of this genome's gene assignments is listed here.

[Reactions]
* (R)-2-Methylmalate <=> 2-Methylmaleate. (R)-2-Methylmalate <=> 2-Methylmaleate + H2O (R03896, EC 4.2.1.35). Catalysed by 3-isopropylmalate/(R)-2-methylmalate dehydratase large subunit: Mmar10_0285; 3-isopropylmalate/(R)-2-methylmalate dehydratase small subunit: Mmar10_0284.
* 2-Methylmaleate <=> D-erythro-3-Methylmalate. 2-Methylmaleate + H2O <=> D-erythro-3-Methylmalate (R03898, EC 4.2.1.35). Catalysed by 3-isopropylmalate/(R)-2-methylmalate dehydratase large subunit: Mmar10_0285; 3-isopropylmalate/(R)-2-methylmalate dehydratase small subunit: Mmar10_0284.
* Pyruvate => (S)-2-Acetolactate. (S)-2-Acetolactate + CO2 <=> 2 Pyruvate (R00226, EC 2.2.1.6). Catalysed by acetolactate synthase I/II/III large subunit: Mmar10_0289, Mmar10_2118.

This pathway is C5-Branched dibasic acid metabolism - Maricaulis maris.
KEGG pathway mmr00660
Class: Metabolism > Carbohydrate metabolism
